Organism: Streptococcus halitosis. Proteins placed by automatic annotation (unreviewed entries).

Member: UTP--glucose-1-phosphate uridylyltransferase (EC 2.7.7.9). Genes: galU (DB729_008585, A0A3R8LR83)
  alpha-D-glucose 1-phosphate + UTP + H(+) = UDP-alpha-D-glucose + diphosphate [RHEA:19889]

Pathway: nucleotide-sugar metabolism (carbohydrate metabolism) in Streptococcus halitosis.
